Chromatin organisation > post-translational histone modification > histone phosphorylation > protein kinase (Haspin)
Gossypium hirsutum, MapMan bin assignment (PLAZA 5.0)

Identifier: 12.3.5.3
Parent bin: Chromatin organisation > post-translational histone modification > histone phosphorylation

Genes assigned to this bin (2):
- Gohir.A13G113400
- Gohir.D13G116600
